Pathway: Bacterial secretion system - Thermoplasma volcanium
KEGG pathway tvo03070
Organism: Thermoplasma volcanium (Prokaryotes > Archaea > Thermoplasmatota > Thermoplasma)
The steps and any description are KEGG's general ones. This genome's genes are matched to them by orthology.
Class: Environmental Information Processing > Membrane transport

[Genes]
- TVG0345339: preprotein translocase Sec61 [K03076]
- TVG0523258: signal recognition particle protein dpa [K03110]
- TVG1046103: signal recognition particle protein srp54 [K03106; EC 3.6.5.4]
- TVG0364778: hypothetical protein [K03116]
- TVG0363970: hypothetical protein [K03118]
